Gluconeogenesis in Caenispirillum bisanense

Class: Carbohydrate biosynthesis. Proteins placed by automatic annotation (unreviewed entries).

Member: phosphoenolpyruvate carboxykinase (GTP) (EC 4.1.1.32). Genes: pckG (SAMN05421508_108270, A0A286GUP0)
  oxaloacetate + GTP = phosphoenolpyruvate + GDP + CO2 [RHEA:10388]
Member: glucose-6-phosphate isomerase (EC 5.3.1.9). Genes: pgi (SAMN05421508_105157, A0A286GKR8)
  alpha-D-glucose 6-phosphate = beta-D-fructose 6-phosphate [RHEA:11816]
Member: triose-phosphate isomerase (EC 5.3.1.1). Genes: tpiA (SAMN05421508_103257, A0A286GFW2)
  D-glyceraldehyde 3-phosphate = dihydroxyacetone phosphate [RHEA:18585]
